MapMan bin: Protein homeostasis > ubiquitin-proteasome system > ubiquitin-fold protein conjugation > Cullin-based ubiquitylation complexes > CUL4-DDB1 E3 ubiquitin ligase complexes > COP10-DET1 module > regulator component DET1
Species: Acer truncatum
Database: MapMan bin assignment (PLAZA 5.0)
Identifier: 19.2.2.8.3.3.2
Parent bin: Protein homeostasis > ubiquitin-proteasome system > ubiquitin-fold protein conjugation > Cullin-based ubiquitylation complexes > CUL4-DDB1 E3 ubiquitin ligase complexes > COP10-DET1 module

Genes assigned to this bin (1):
- Atru.chr4.4
